# Protein modification > phosphorylation > protein kinase (Aurora)

Organism: Tripterygium wilfordii
Source: MapMan bin assignment (PLAZA 5.0)

Genes assigned to this bin (3):
- TWI23G1074
- TWI63G0622
- TWI34G0679

Identifier: 18.4.7
Parent bin: Protein modification > phosphorylation
